UDP-alpha-D-glucuronate biosynthesis in Myroides pelagicus

Class: Nucleotide-sugar biosynthesis. Proteins placed by automatic annotation (unreviewed entries).

Sub-pathway: UDP-alpha-D-glucuronate from UDP-alpha-D-glucose
Step 1 of 1: UDP-glucose 6-dehydrogenase (EC 1.1.1.22). Genes: GJV77_14590 (A0A7K1GTY5)
  UDP-alpha-D-glucose + 2 NAD(+) + H2O = UDP-alpha-D-glucuronate + 2 NADH + 3 H(+) [RHEA:23596]
